Carbohydrate-active enzymes of one genome, by CAZy family (locus or protein name [GenBank protein]).
Glycoside Hydrolases (GH) in 12 proteins; GlycosylTransferases (GT) in 14 proteins; Carbohydrate Esterases (CE) in 2 proteins; Carbohydrate-Binding Modules (CBM) in 4 proteins

GH8
  FGL90_04470 [QEA31492.1]
GH13
  FGL90_03550 [QEA31322.1]
GH25
  FGL90_03145 [QEA31246.1]
  FGL90_01640 [QEA30969.1]
  FGL90_01475 [QEA30938.1]
GH65
  FGL90_03495 [QEA31312.1]
  FGL90_00515 [QEA30784.1]
GH73
  FGL90_02585 [QEA31141.1]
  FGL90_07810 [QEA32096.1]
  FGL90_07805 [QEA32095.1]
  FGL90_01615 [QEA30965.1]
GT2
  FGL90_03840 [QEA32509.1]
  FGL90_02340 [QEA31094.1]
  FGL90_01425 [QEA30930.1]
GT4
  FGL90_04215 [QEA31447.1]
  FGL90_01315 [QEA30910.1]
  FGL90_01310 [QEA30909.1]
GT8
  FGL90_04610 [QEA31516.1]
  FGL90_04615 [QEA31517.1]
GT26
  FGL90_07145 [QEA31971.1]
GT28
  FGL90_01040 (MurG) [QEA30883.1]
GT51
  FGL90_09515 [QEA32395.1]
  FGL90_00350 [QEA30753.1]
GT119
  FGL90_00760 [QEA30830.1]
  FGL90_08190 [QEA32162.1]
CE4
  FGL90_04880 [QEA31569.1]
CE9
  FGL90_07135 (NagA) [QEA31969.1]
CBM50
  FGL90_03195 [QEA31255.1]
  FGL90_09170 [QEA32330.1]
CBM50+CBM50
  FGL90_00850 [QEA30847.1]
CBM50+GHnc
  FGL90_06355 [QEA31839.1]

This is Secundilactobacillus malefermentans CBA3618.